Lysine biosynthesis in Pseudaminobacter manganicus JH 7
Subsystem of EMBL GEMs Pseudaminobacter manganicus JH 7, a genome-scale metabolic model of Pseudaminobacter manganicus JH 7. It holds 3 reactions and 2 genes.
The model file names no subsystems; reactions are grouped by the subsystem or pathway that their identifiers have in BiGG, VMH, KEGG or MetaCyc, so a group may be only a fragment of its pathway.

reaction | equation | compartment | EC | gene rule | PMID
THPAT: L-2,3,4,5-tetrahydrodipicolinate N2-acetyltransferase | Acetyl-CoA + H2O + 2,3,4,5-Tetrahydrodipicolinate => CoA + N-Acetyl-L-2-amino-6-oxopimelate | cytosol | 2.3.1.89 | WP_080917634.1 | -
ADAPAT: E N-acetyl-L,L-diaminopimelate aminotransferase | L-Glutamate + N-Acetyl-L-2-amino-6-oxopimelate <=> 2-Oxoglutarate + N6-Acetyl-LL-2,6-diaminoheptanedioate | cytosol | 2.6.1.- | WP_080921343.1 | -
DAPDA: N-acetyl-L,L-diaminopimelate deacetylase | H2O + N6-Acetyl-LL-2,6-diaminoheptanedioate <=> LL-2,6-Diaminoheptanedioate + Acetate | cytosol | 3.5.1.47 | - | -